Organism: Methylogaea oryzae. Proteins placed by automatic annotation (unreviewed entries).

Member: D-alanine--D-alanine ligase (EC 6.3.2.4). Genes: ddlB (MoryE10_28440, A0A8D5AI77)
  2 D-alanine + ATP = D-alanyl-D-alanine + ADP + phosphate + H(+) [RHEA:11224]
Member: UDP-N-acetylmuramate dehydrogenase (EC 1.3.1.98). Genes: murB (MoryE10_28450, A0A8D5AKX1)
  UDP-N-acetyl-alpha-D-muramate + NADP(+) = UDP-N-acetyl-3-O-(1-carboxyvinyl)-alpha-D-glucosamine + NADPH + H(+) [RHEA:12248]
Member: UDP-N-acetylmuramoyl-L-alanine--D-glutamate ligase (EC 6.3.2.9). Genes: murD (MoryE10_28490, A0A8D4VQK6)
  UDP-N-acetyl-alpha-D-muramoyl-L-alanine + D-glutamate + ATP = UDP-N-acetyl-alpha-D-muramoyl-L-alanyl-D-glutamate + ADP + phosphate + H(+) [RHEA:16429]
Member: UDP-N-acetylglucosamine 1-carboxyvinyltransferase (EC 2.5.1.7). Genes: murA (MoryE10_17940, A0A8D5AH78)
  phosphoenolpyruvate + UDP-N-acetyl-alpha-D-glucosamine = UDP-N-acetyl-3-O-(1-carboxyvinyl)-alpha-D-glucosamine + phosphate [RHEA:18681]
Member: UDP-N-acetylmuramate--L-alanine ligase (EC 6.3.2.8). Genes: murC (MoryE10_28460, A0A8D5ANM7)
  UDP-N-acetyl-alpha-D-muramate + L-alanine + ATP = UDP-N-acetyl-alpha-D-muramoyl-L-alanine + ADP + phosphate + H(+) [RHEA:23372]
Member: UDP-N-acetylmuramoyl-L-alanyl-D-glutamate--2,6-diaminopimelate ligase (EC 6.3.2.13). Genes: murE (MoryE10_28520, A0A8D4VR23)
  UDP-N-acetyl-alpha-D-muramoyl-L-alanyl-D-glutamate + meso-2,6-diaminopimelate + ATP = UDP-N-acetyl-alpha-D-muramoyl-L-alanyl-gamma-D-glutamyl-meso-2,6-diaminopimelate + ADP + phosphate + H(+) [RHEA:23676]
Member: peptidoglycan glycosyltransferase (EC 2.4.99.28). Genes: mrdB (MoryE10_04670, A0A8D4VLN5), mrcB (MoryE10_05600, A0A8D4VMG8), mtgA (MoryE10_04630, A0A8D4VMJ9), ftsW (MoryE10_28480, A0A8D4VS41)
  [GlcNAc-(1->4)-Mur2Ac(oyl-L-Ala-gamma-D-Glu-L-Lys-D-Ala-D-Ala)](n)-di-trans,octa-cis-undecaprenyl diphosphate + beta-D-GlcNAc-(1->4)-Mur2Ac(oyl-L-Ala-gamma-D-Glu-L-Lys-D-Ala-D-Ala)-di-trans,octa-cis-undecaprenyl diphosphate = [GlcNAc-(1->4)-Mur2Ac(oyl-L-Ala-gamma-D-Glu-L-Lys-D-Ala-D-Ala)](n+1)-di-trans,octa-cis-undecaprenyl diphosphate + di-trans,octa-cis-undecaprenyl diphosphate + H(+) [RHEA:23708]
Member: UDP-N-acetylmuramoyl-tripeptide--D-alanyl-D-alanine ligase (EC 6.3.2.10). Genes: murF (MoryE10_28510, A0A8D4VQK4)
  D-alanyl-D-alanine + UDP-N-acetyl-alpha-D-muramoyl-L-alanyl-gamma-D-glutamyl-meso-2,6-diaminopimelate + ATP = UDP-N-acetyl-alpha-D-muramoyl-L-alanyl-gamma-D-glutamyl-meso-2,6-diaminopimeloyl-D-alanyl-D-alanine + ADP + phosphate + H(+) [RHEA:28374]
Member: phospho-N-acetylmuramoyl-pentapeptide-transferase (EC 2.7.8.13). Genes: mraY (MoryE10_28500, A0A8D4VTI4)
  UDP-N-acetyl-alpha-D-muramoyl-L-alanyl-gamma-D-glutamyl-meso-2,6-diaminopimeloyl-D-alanyl-D-alanine + di-trans,octa-cis-undecaprenyl phosphate = di-trans,octa-cis-undecaprenyl diphospho-N-acetyl-alpha-D-muramoyl-L-alanyl-D-glutamyl-meso-2,6-diaminopimeloyl-D-alanyl-D-alanine + UMP [RHEA:28386]
Member: undecaprenyldiphospho-muramoylpentapeptide beta-N-acetylglucosaminyltransferase (EC 2.4.1.227). Genes: murG (MoryE10_28470, A0A8D5ALL3)
  di-trans,octa-cis-undecaprenyl diphospho-N-acetyl-alpha-D-muramoyl-L-alanyl-D-glutamyl-meso-2,6-diaminopimeloyl-D-alanyl-D-alanine + UDP-N-acetyl-alpha-D-glucosamine = di-trans,octa-cis-undecaprenyl diphospho-[N-acetyl-alpha-D-glucosaminyl-(1->4)]-N-acetyl-alpha-D-muramoyl-L-alanyl-D-glutamyl-meso-2,6-diaminopimeloyl-D-alanyl-D-alanine + UDP + H(+) [RHEA:31227]
Other members. Genes: pbpA (MoryE10_04680, A0A8D4VLR5), MoryE10_06050 (A0A8D4VMJ5), MoryE10_07050 (A0A8D4VP44), mviN (MoryE10_28670, A0A8D4VR33), ftsI (MoryE10_28530, A0A8D4VR90), dacC (MoryE10_24730, A0A8D4VRE4), ponA (MoryE10_32700, A0A8D4VUD5), MoryE10_10620 (A0A8D5AJV7)

Pathway: peptidoglycan biosynthesis (cell wall biogenesis) in Methylogaea oryzae.
